Protein lipoylation via endogenous pathway in Lachnellula cervina

Class: Protein modification. Proteins placed by automatic annotation (unreviewed entries).

Sub-pathway: protein N(6)-(lipoyl)lysine from octanoyl-[acyl-carrier-protein]
Step 1 of 2: lipoyl(octanoyl) transferase (EC 2.3.1.181). Genes: LCER1_G007775 (A0A7D8YQD5)
  octanoyl-[ACP] + L-lysyl-[protein] = N(6)-octanoyl-L-lysyl-[protein] + holo-[ACP] + H(+) [RHEA:17665]
Step 2 of 2: lipoyl synthase (EC 2.8.1.8). Genes: LCER1_G000940 (A0A7D8UXH7)
  [[Fe-S] cluster scaffold protein carrying a second [4Fe-4S](2+) cluster] + N(6)-octanoyl-L-lysyl-[protein] + 2 oxidized [2Fe-2S]-[ferredoxin] + 2 S-adenosyl-L-methionine + 4 H(+) = [[Fe-S] cluster scaffold protein] + N(6)-[(R)-dihydrolipoyl]-L-lysyl-[protein] + 4 Fe(3+) + 2 hydrogen sulfide + 2 5'-deoxyadenosine + 2 L-methionine + 2 reduced [2Fe-2S]-[ferredoxin] [RHEA:16585]
